Ligases: forming nitrogen-metal bonds (EC 6.6) in the metabolic network rhea_ORYSJ of Oryza sativa subsp. japonica (Rice)

- magnesium chelatase: ADP + 3 H(+) + Mg-protoporphyrin IX + phosphate <=> protoporphyrin IX + ATP + Mg(2+) + H2O [generic compartment 1]. Genes: LOC4334537 or LOC4332690 or LOC4333259. EC 6.6.1.1
